Carbohydrate-active enzymes of one genome, by CAZy family (locus or protein name [GenBank protein]).
Glycoside Hydrolases (GH) in 7 proteins; GlycosylTransferases (GT) in 13 proteins; Carbohydrate Esterases (CE) in 1 proteins; Carbohydrate-Binding Modules (CBM) in 14 proteins

GH3 (1): MS2017_1611 (fragment) [AYQ57294.1]
GH23 (1): MS2017_0574 [AYQ56310.1]
GH103 (2): MS2017_0849 [AYQ56571.1]; MS2017_0091 [AYQ55852.1]
GHnc (2): MS2017_0278 (fragment) [AYQ56028.1]; MS2017_0692 [AYQ56423.1]
GT2 (2): MS2017_1280 [AYQ56977.1]; MS2017_1290 [AYQ56986.1]
GT9 (3): MS2017_1291 [AYQ56987.1]; MS2017_1287 [AYQ56983.1]; MS2017_1300 [AYQ56995.1]
GT19 (1): MS2017_1980 [AYQ57639.1]
GT28 (1): MS2017_1159 [AYQ56861.1]
GT30 (1): MS2017_1413 [AYQ57101.1]
GT32 (1): MS2017_1064 [AYQ56771.1]
GT51 (1): MS2017_0730 [AYQ56458.1]
GT119 (2): MS2017_0850 [AYQ56572.1]; MS2017_1174 [AYQ56874.1]
GT121 (1): MS2017_1293 [AYQ56989.1]
CE11 (1): MS2017_0870 [AYQ56591.1]
CBM47 (10): MS2017_0418 [AYQ56162.1]; MS2017_1531 [AYQ57216.1]; MS2017_1317 [AYQ57010.1]; MS2017_1775 [AYQ57449.1]; MS2017_1400 [AYQ57088.1]; MS2017_0213 [AYQ55966.1]; MS2017_1402 [AYQ57090.1]; MS2017_1162 [AYQ56862.1]; MS2017_0212 [AYQ55965.1]; MS2017_1508 [AYQ57194.1]
CBM47+CBM47 (3): MS2017_0123 [AYQ55882.1]; MS2017_1420 [AYQ57108.1]; MS2017_0128 [AYQ55887.1]
CBM73+CBM73+GH18 (1): MS2017_0742 [AYQ56470.1]

Together, these records describe Bathymodiolus thermophilus thioautotrophic gill symbiont EPR9N.